Organism: Paraburkholderia acidisoli. Proteins placed by automatic annotation (unreviewed entries).

Member: anhydro-N-acetylmuramic acid kinase (EC 2.7.1.170). Genes: anmK (FAZ98_01985, A0A7Z2GJF5)
  1,6-anhydro-N-acetyl-beta-muramate + ATP + H2O = N-acetyl-D-muramate 6-phosphate + ADP + H(+) [RHEA:24952]
Member: UDP-N-acetylmuramate L-alanyl-gamma-D-glutamyl-meso-2,6-diaminoheptanedioate ligase (EC 6.3.2.45). Genes: mpl (FAZ98_11775, A0A7Z2GIH0)
  UDP-N-acetyl-alpha-D-muramate + L-alanyl-gamma-D-glutamyl-meso-2,6-diaminopimelate + ATP = UDP-N-acetyl-alpha-D-muramoyl-L-alanyl-gamma-D-glutamyl-meso-2,6-diaminopimelate + ADP + phosphate + H(+) [RHEA:29563]
Other members. Genes: nagZ (FAZ98_09260, A0A7Z2GHQ7)

Pathway: peptidoglycan recycling (cell wall biogenesis) in Paraburkholderia acidisoli.
